Organism: Macrococcoides goetzii. Proteins placed by automatic annotation (unreviewed entries).

Member: aldose 1-epimerase (EC 5.1.3.3). Genes: BFS35_009465 (A0A395GA42)
  alpha-D-glucose = beta-D-glucose [RHEA:10264]

Pathway: hexose metabolism (carbohydrate metabolism) in Macrococcoides goetzii.
